A KEGG organism pathway
Organism: Hymenobacter cellulosilyticus (Prokaryotes > Bacteria > Bacteroidota > Hymenobacter)
Derived from the reference map by orthology, which does not show that the pathway is active here.

Reaction sequence 1 (genes listed for only part of it)
(1) Chorismate <=> Isochorismate (R01717, EC 5.4.4.2). Catalysed by isochorismate synthase: MUN79_24805.
(2) Isochorismate => 2-Succinyl-5-enolpyruvyl-6-hydroxy-3-cyclohexene-1-carboxylate. Isochorismate + 2-Oxoglutarate <=> 2-Succinyl-5-enolpyruvyl-6-hydroxy-3-cyclohexene-1-carboxylate + CO2 (R08165, EC 2.2.1.9). Catalysed by 2-succinyl-5-enolpyruvyl-6-hydroxy-3-cyclohexene-1-carboxylate synthase: menD (MUN79_24810).
(3) 2-Succinyl-5-enolpyruvyl-6-hydroxy-3-cyclohexene-1-carboxylate => (1R,6R)-6-Hydroxy-2-succinylcyclohexa-2,4-diene-1-carboxylate. Reaction R08166. No gene is listed for this step.
(4) (1R,6R)-6-Hydroxy-2-succinylcyclohexa-2,4-diene-1-carboxylate => 2-Succinylbenzoate. Reaction R04031. No gene is listed for this step.
(5) 2-Succinylbenzoate => 2-Succinylbenzoyl-CoA. ATP + 2-Succinylbenzoate + CoA <=> AMP + Diphosphate + 2-Succinylbenzoyl-CoA (R04030, EC 6.2.1.26). Catalysed by o-succinylbenzoate---CoA ligase: MUN79_24850.
(6) 2-Succinylbenzoyl-CoA <=> 1,4-Dihydroxy-2-naphthoyl-CoA. 2-Succinylbenzoyl-CoA <=> 1,4-Dihydroxy-2-naphthoyl-CoA + H2O (R07263, EC 4.1.3.36). Catalysed by naphthoate synthase: menB (MUN79_24815).
(7) 1,4-Dihydroxy-2-naphthoyl-CoA => 1,4-Dihydroxy-2-naphthoate. 1,4-Dihydroxy-2-naphthoyl-CoA + H2O <=> 1,4-Dihydroxy-2-naphthoate + CoA (R07262, EC 3.1.2.28). Catalysed by 1,4-dihydroxy-2-naphthoyl-CoA hydrolase: MUN79_24795.
(8) 1,4-Dihydroxy-2-naphthoate + all-trans-Polyprenyl diphosphate => Demethylmenaquinol. all-trans-Polyprenyl diphosphate + 1,4-Dihydroxy-2-naphthoate <=> Demethylmenaquinol + Diphosphate + CO2 (R10757, EC 2.5.1.74). Catalysed by 1,4-dihydroxy-2-naphthoate polyprenyltransferase: MUN79_25180.
(9) Demethylmenaquinol => Menaquinol. Reaction R09736. No gene is listed for this step.

Further reactions
- Phylloquinone => Phylloquinol. Phylloquinone + NADH + H+ <=> Phylloquinol + NAD+ (R03816, EC 1.6.5.2). Catalysed by NAD(P)H dehydrogenase (quinone): wrbA (MUN79_00760); NAD(P)H dehydrogenase (quinone): MUN79_00695, MUN79_20365, MUN79_23690, MUN79_28530.
- Menaquinone => Menaquinol. Menaquinone + H+ + NADH <=> Menaquinol + NAD+ (R02964, EC 1.6.5.2). Catalysed by NAD(P)H dehydrogenase (quinone): wrbA; NAD(P)H dehydrogenase (quinone): MUN79_00695, MUN79_20365, MUN79_23690, MUN79_28530.
- 3-(4-Hydroxyphenyl)pyruvate => Homogentisate. 3-(4-Hydroxyphenyl)pyruvate + Oxygen <=> Homogentisate + CO2 (R02521, EC 1.13.11.27). Catalysed by 4-hydroxyphenylpyruvate dioxygenase: hppD (MUN79_24235).

Name of this pathway: Ubiquinone and other terpenoid-quinone biosynthesis - Hymenobacter cellulosilyticus
KEGG pathway hcu00130
Class: Metabolism > Metabolism of cofactors and vitamins

Ubiquinone (UQ), also called coenzyme Q, and plastoquinone (PQ) are electron carriers in oxidative phosphorylation and photosynthesis, respectively. The quinoid nucleus of ubiquinone is derived from the shikimate pathway; 4-hydroxybenzoate is directly formed from chorismate in bacteria, while it can be formed from either chorismate or tyrosine in yeast. The following biosynthesis of terpenoid moiety involves reactions of prenylation, decarboxylation, and three hydroxylations alternating with three methylations. The order of these reactions are somewhat different between bacteria and yeast. Phylloquinone (vitamin K1), menaquinone (vitamin K2), and tocopherol (vitamin E) are fat-soluble vitamins. Phylloquinone is a compound present in all photosynthetic plants serving as a cofactor for photosystem I-mediated electron transport. Menaquinone is an obligatory component of the electron-transfer pathway in bacteria.
